Organism: Homo sapiens
Category: Metabolite Pathway / Metabolic

Description
9-Hydroxyundecanoylcarnitine is an acylcarnitine. The general role of acylcarnitines is to transport acyl-groups, organic acids and fatty acids, from the cytoplasm into the mitochondria so that they can be broken down to produce energy. As part of this process, 9-hydroxyundecanoic acid is first transported into the cell via the long-chain fatty acid transport protein 1 (FATP1). Once inside the cell it undergoes a reaction to form an acyl-CoA derivative called 9-hydroxyundecanoyl-CoA. This reaction is facilitated by the long-chain fatty-acid CoA ligase 1 protein, which adds a CoA moiety to appropriate acyl groups. Many acyl-CoA groups will then further react with other zwitterionic compounds such as carnitine (to form acylcarnitines) and amino acids (to form acyl amides). The carnitine needed to form acylcarnitines inside the cell is transported into the cell by the organic cation/carnitine transporter 2. In forming an acylcarnitine derivative, 9-hydroxyundecanoyl-CoA reacts with L-carnitine to form 9-hydroxyundecanoylcarnitine. This reaction is catalyzed by carnitine O-palmitoyltransferase. This enzyme resides in the mitochondrial outer membrane. While this reaction takes place, the 9-hydroxyundecanoylcarnitine is moved into the mitochondrial intermembrane space. Following the reaction, the newly synthesized acylcarnitine is transported into the mitochondrial matrix by a mitochondrial carnitine/acylcarnitine carrier protein found in the mitochondrial inner membrane. Once in the matrix, 9-hydroxyundecanoylcarnitine can react with the carnitine O-palmitoyltransferase 2 enzyme found in the mitochondrial inner membrane to once again form 9-hydroxyundecanoyl-CoA and L-carnitine. 9-Hydroxyundecanoyl-CoA then enters into the mitochondrial beta-oxidation pathway to form aceytl-CoA. Acetyl-CoA can go on to enter the TCA cycle, or it can react with L-carnitine to form L-acetylcarnitine in a reaction catalyzed by Carnitine O-acetyltransferase. This reaction can occur in both directions, and L-acetylcarnitine and CoA can react to form acetyl-CoA and L-carnitine in certain circumstances. Finally, acetyl-CoA in the cytosol can be catalyzed by acetyl-CoA carboxylase 1 to form malonyl-CoA, which inhibits the action of carnitine O-palmitoyltransferase 1, thereby preventing 9-hydroxyundecanoylcarnitine from forming and thereby preventing it from being transported into the mitochondria.

Reactions among these elements
1. Malonyl-CoA => Acetyl-CoA + Carbon dioxide; enzyme: Malonyl-CoA decarboxylase, mitochondrial (MLYCD)
2. Acetyl-CoA + L-Carnitine <=> L-Acetylcarnitine + Coenzyme A; enzyme: Carnitine O-acetyltransferase (CRAT)
3. L-Acetylcarnitine + L-Carnitine => Acetyl-CoA + Coenzyme A; enzyme: Carnitine O-acetyltransferase (CRAT)
4. Acetyl-CoA => Malonyl-CoA; enzyme: Acetyl-CoA carboxylase 1 (ACACA)

Proteins
Carnitine O-palmitoyltransferase 1, liver isoform (CPT1A, P50416); Long-chain fatty acid transport protein 1 (SLC27A1, Q6PCB7); Mitochondrial carnitine/acylcarnitine carrier protein (SLC25A20, O43772); Long-chain-fatty-acid--CoA ligase 1 (ACSL1, P33121); Acetyl-CoA carboxylase 1 (ACACA, Q13085); Malonyl-CoA decarboxylase, mitochondrial (MLYCD, O95822); Carnitine O-palmitoyltransferase 2, mitochondrial (CPT2, P23786); Carnitine O-acetyltransferase (CRAT, P43155); Transporter

Genes in the diagram
SLC22A5

Compounds and other labels in the diagram
Acetyl-CoA; Adenosine monophosphate; Adenosine triphosphate; Biotin; Carbon dioxide; Coenzyme A; Fatty Acids; L-Acetylcarnitine; L-Carnitine; Magnesium; Malonyl-CoA; Manganese; Pyrophosphate

References
PMID 1607358, PMID 8584017, PMID 14702039, PMID 12189492, PMID 7892212

Pathway: Acylcarnitine 9-Hydroxyundecanoylcarnitine (SMP0123942, PW125398)